One subsystem of AGORA2 Lactococcus garvieae TB25, a genome-scale metabolic model of Lactococcus garvieae TB25, version 2.01: 18 reactions and 14 genes.
Reactions are grouped by the subsystem they have in other AGORA2 strains.

1. S-Adenosyl-L-methionine:zymosterol C-methyltransferase
   S-Adenosyl-L-methionine + zymosterol <-> S-Adenosyl-L-homocysteine + Fecosterol + proton  (cytoplasm)
   Genes: WP_019292369.1 or KS7_RS0103495

2. S-Adenosyl-L-methionine: Cycloartenol Methyltransferase
   S-Adenosyl-L-methionine + Cycloartenol <-> 24-Methylenecycloartanol + S-Adenosyl-L-homocysteine + proton  (cytoplasm)
   Genes: KS7_RS0103495 or WP_019292369.1

3. S-Adenosyl-L-methionine:5,7,4-trihydroxyflavone 4-O-methyltransferase
   S-Adenosyl-L-methionine + Apigenin <-> Acacetin + S-Adenosyl-L-homocysteine + proton  (cytoplasm)
   Genes: KS7_RS0100675 or WP_019293718.1

4. Deoxylimonate A-ring-lactonohydrolase
   Deoxylimonate + Water <-> Deoxylimononic acid D-ring-lactone + proton  (cytoplasm)
   Genes: KS7_RS0109185

5. hydroxycinnamoyl-CoA:anthocyanidin 3,5-diglucoside 5-O-glucoside-6-O-hydroxycinnamoyltransferase
   Caffeoyl-CoA + Pelargonidin 3,5-di-beta-D-glucoside <-> Coenzyme A + proton + Pelargonidin 3-glucoside 5-caffeoylglucoside  (cytoplasm)
   Genes: KS7_RS0101555

6. hydroxycinnamoyl-CoA:anthocyanidin 3,5-diglucoside 5-O-glucoside-6-O-hydroxycinnamoyltransferase
   Caffeoyl-CoA + Delphinidin 3,5-diglucoside <-> Coenzyme A + Delphinidin 3-glucoside 5-caffoyl-glucoside + proton  (cytoplasm)
   Genes: KS7_RS0101555

7. hydroxycinnamoyl-CoA:anthocyanidin 3,5-diglucoside 5-O-glucoside-6-O-hydroxycinnamoyltransferase
   4-coumaroyl-CoA(4-) + Pelargonidin 3,5-di-beta-D-glucoside <-> Pelargonidin 3-O-beta-D-glucoside 5-O-(6-coumaroyl-beta-D-glucoside) + Coenzyme A  (cytoplasm)
   Genes: KS7_RS0101555

8. hydroxycinnamoyl-CoA:anthocyanidin 3,5-diglucoside 5-O-glucoside-6-O-hydroxycinnamoyltransferase
   4-coumaroyl-CoA(4-) + Delphinidin 3,5-diglucoside <-> Delphinidin 3-O-beta-D-glucoside 5-O-(6-coumaroyl-beta-D-glucoside) + Coenzyme A  (cytoplasm)
   Genes: KS7_RS0101555

9. hydroxycinnamoyl-CoA:anthocyanidin 3,5-diglucoside 5-O-glucoside-6-O-hydroxycinnamoyltransferase
   Caffeoyl-CoA + Cyanin <-> Cyanidin 3-glucoside 5-caffeoylglucoside + Coenzyme A + proton  (cytoplasm)
   Genes: KS7_RS0101555

10. hydroxycinnamoyl-CoA:anthocyanidin 3,5-diglucoside 5-O-glucoside-6-O-hydroxycinnamoyltransferase
   4-coumaroyl-CoA(4-) + Cyanin <-> Cyanidin 3-O-beta-D-glucoside 5-O-(6-coumaroyl-beta-D-glucoside) + Coenzyme A  (cytoplasm)
   Genes: KS7_RS0101555

11. 4-Methylumbelliferyl-acetate acylhydrolase
   4-Methylumbelliferyl acetate + Water <-> Acetate + proton + Hymecromone  (cytoplasm)
   Genes: WP_029343492.1

12. (R)-mandelate:NAD+ 2-oxidoreductase
   Nicotinamide adenine dinucleotide + (R)-Mandelate <-> Benzoylformate + proton + Nicotinamide adenine dinucleotide - reduced  (cytoplasm)
   Genes: KS7_RS0106660 or WP_017370978.1

13. (R)-(+)-Citronellal:NAD+ Oxidoreductase
   Water + Nicotinamide adenine dinucleotide + (R)-(+)-Citronellal <-> Citronellate + 2 proton + Nicotinamide adenine dinucleotide - reduced  (cytoplasm)
   Genes: KS7_RS0106660 or WP_017370978.1

14. (S)-(-)-Citronellal:NAD+ Oxidoreductase
   Water + Nicotinamide adenine dinucleotide + (S)-3,7-Dimethyloct-6-enal <-> Citronellate + 2 proton + Nicotinamide adenine dinucleotide - reduced  (cytoplasm)
   Genes: KS7_RS0106660 or WP_017370978.1

15. thiomorpholine-3-carboxylate:NADP+ 5,6-oxidoreductase
   Nicotinamide adenine dinucleotide phosphate + Thiomorpholine 3-carboxylate <-> 3,4-Dehydrothiomorpholine-3-carboxylate + proton + Nicotinamide adenine dinucleotide phosphate - reduced  (cytoplasm)
   Genes: WP_019291376.1

16. thiomorpholine-3-carboxylate:NAD+ 5,6-oxidoreductase
   Nicotinamide adenine dinucleotide + Thiomorpholine 3-carboxylate <-> 3,4-Dehydrothiomorpholine-3-carboxylate + proton + Nicotinamide adenine dinucleotide - reduced  (cytoplasm)
   Genes: WP_019291376.1

17. violaxanthin-neoxanthin isomerase (epoxide-opening)
   Violaxanthin <-> Neoxanthin  (cytoplasm)
   Genes: WP_019292054.1 or WP_019292087.1 or I6G86_RS00795 [WP_003133801.1] or KS7_RS0109205

18. violaxanthin-neoxanthin isomerase (epoxide-opening)
   9-cis-Neoxanthin <-> 9-cis-Violaxanthin  (cytoplasm)
   Genes: WP_019292054.1 or WP_019292087.1 or I6G86_RS00795 [WP_003133801.1] or KS7_RS0109205

Genes: WP_019292369.1, KS7_RS0103495, KS7_RS0109185, KS7_RS0101555, WP_029343492.1, KS7_RS0106660, WP_017370978.1, KS7_RS0100675, WP_019293718.1, WP_019291376.1, WP_019292054.1, WP_019292087.1, I6G86_RS00795, KS7_RS0109205

Subsystem: Flavonoid, isoflavonoid, and polyphenol metabolism